Pyrroloquinoline quinone biosynthesis in Burkholderia territorii

Class: Cofactor biosynthesis. Proteins placed by automatic annotation (unreviewed entries).

Member: pyrroloquinoline-quinone synthase (EC 1.3.3.11). Genes: pqqC (WT27_23140, A0A119DVD7)
  6-(2-amino-2-carboxyethyl)-7,8-dioxo-1,2,3,4,7,8-hexahydroquinoline-2,4-dicarboxylate + 3 O2 = pyrroloquinoline quinone + 2 H2O2 + 2 H2O + H(+) [RHEA:10692]
Member: PqqA peptide cyclase (EC 1.21.98.4). Genes: pqqE (WT27_23150, A0A105W1X5)
  [PQQ precursor protein] + S-adenosyl-L-methionine = E-Y cross-linked-[PQQ precursor protein] + 5'-deoxyadenosine + L-methionine + H(+) [RHEA:56836]
Other members. Genes: WT27_23145 (A0A107PLF8), pqqB (WT27_23135, A0A119B078)
